Organism: Fermentimonas caenicola, genome GCA_000953535.1 (Bacteroidota); 7 of 16 orthologous groups of one pathway present.

- RpoA, DNA-directed RNA polymerase, alpha subunit/40 kD subunit (COG0202): ING2E5B_0709 (CEA15476.1, 333 aa)
- RpoB, DNA-directed RNA polymerase, beta subunit/140 kD subunit (COG0085): ING2E5B_1813 (CEA16552.1, 1270 aa)
- RpoC, DNA-directed RNA polymerase, beta' subunit/160 kD subunit (COG0086): ING2E5B_1814 (CEA16553.1, 1428 aa)
- RpoD, DNA-directed RNA polymerase, sigma subunit (sigma70/sigma32) (COG0568): ING2E5B_0299 (CEA15068.1, 286 aa)
- RpoE, DNA-directed RNA polymerase specialized sigma subunit, sigma24 family (COG1595): ING2E5B_0070 (CEA14724.1, 166 aa), ING2E5B_0107 (CEA14800.1, 189 aa), ING2E5B_0196 (CEA14966.1, 165 aa), ING2E5B_0336 (CEA15105.1, 180 aa), ING2E5B_0654 (CEA15421.1, 189 aa), ING2E5B_0888 (CEA15650.1, 195 aa), ING2E5B_1069 (CEA15822.1, 188 aa), ING2E5B_1176 (CEA15928.1, 197 aa), ING2E5B_1221 (CEA15971.1, 191 aa), ING2E5B_1432 (CEA16180.1, 197 aa), ING2E5B_1647 (CEA16394.1, 172 aa), ING2E5B_2163 (CEA16891.1, 188 aa), ING2E5B_2203 (CEA16931.1, 190 aa)
- RpoN, DNA-directed RNA polymerase specialized sigma subunit, sigma54 homolog (COG1508): ING2E5B_1209 (CEA15959.1, 484 aa)
- RpoZ, DNA-directed RNA polymerase, subunit K/omega (COG1758): ING2E5B_1286 (CEA16036.1, 110 aa)
Not found in this genome: RpoE (COG3343), RpoEps (COG5503), RpoF (COG1460), FliA (COG1191), RPB5 (COG2012), RPB7 (COG1095), RPB9 (COG1594), RPB11 (COG1761), RPC10 (COG1996)

Pathway or system: RNA polymerase.
